Organism: Anthoceros agrestis
Source: MapMan bin assignment (PLAZA 5.0)

Genes assigned to this bin (47):
AagrBONN_evm.TU.Sc2ySwM_344.2360, AagrBONN_evm.TU.Sc2ySwM_228.2128, AagrBONN_evm.TU.Sc2ySwM_228.2758, AagrBONN_evm.TU.Sc2ySwM_344.3678, AagrBONN_evm.TU.Sc2ySwM_340.214, AagrBONN_evm.TU.Sc2ySwM_117.4117, AagrBONN_evm.TU.Sc2ySwM_362.2874, AagrBONN_evm.TU.Sc2ySwM_368.1060, AagrBONN_evm.TU.Sc2ySwM_344.2697, AagrBONN_evm.TU.Sc2ySwM_228.2761, AagrBONN_evm.TU.Sc2ySwM_117.290, AagrBONN_evm.TU.Sc2ySwM_228.2230, AagrBONN_evm.TU.Sc2ySwM_368.2080, AagrBONN_evm.TU.Sc2ySwM_117.3217, AagrBONN_evm.TU.Sc2ySwM_117.1838, AagrBONN_evm.TU.Sc2ySwM_344.3471, AagrBONN_evm.TU.Sc2ySwM_344.2687, AagrBONN_evm.TU.Sc2ySwM_228.1920, AagrBONN_evm.TU.Sc2ySwM_369.376__377, AagrBONN_evm.TU.Sc2ySwM_228.3954__3955, AagrBONN_evm.TU.Sc2ySwM_117.3218, AagrBONN_evm.TU.Sc2ySwM_228.747, AagrBONN_evm.TU.Sc2ySwM_344.4593, AagrBONN_evm.TU.Sc2ySwM_117.1785, AagrBONN_evm.TU.Sc2ySwM_228.2137,
AagrBONN_evm.TU.Sc2ySwM_340.419, AagrBONN_evm.TU.Sc2ySwM_344.1921, AagrBONN_evm.TU.Sc2ySwM_228.5484, AagrBONN_evm.TU.Sc2ySwM_228.659, AagrBONN_evm.TU.Sc2ySwM_117.3220, AagrBONN_evm.TU.Sc2ySwM_228.5431, AagrBONN_evm.TU.Sc2ySwM_344.3546, AagrBONN_evm.TU.Sc2ySwM_368.348, AagrBONN_evm.TU.Sc2ySwM_117.1839, AagrBONN_evm.TU.Sc2ySwM_228.5482, AagrBONN_evm.TU.Sc2ySwM_228.2586, AagrBONN_evm.TU.Sc2ySwM_228.2131, AagrBONN_evm.TU.Sc2ySwM_117.130, AagrBONN_evm.TU.Sc2ySwM_368.1492, AagrBONN_evm.TU.Sc2ySwM_344.3423, AagrBONN_evm.TU.Sc2ySwM_228.4788, AagrBONN_evm.TU.Sc2ySwM_344.3169, AagrBONN_evm.TU.Sc2ySwM_344.3426, AagrBONN_evm.TU.Sc2ySwM_228.2312, AagrBONN_evm.TU.Sc2ySwM_344.1916, AagrBONN_evm.TU.Sc2ySwM_368.2826, AagrBONN_evm.TU.Sc2ySwM_344.2771

MapMan bin: Enzyme classification > EC_3 hydrolases > EC_3.2 glycosylase
Identifier: 50.3.2
Parent bin: Enzyme classification > EC_3 hydrolases
